# Arginine biosynthesis - Legionella micdadei
KEGG pathway tmc00220
Organism: Legionella micdadei (Prokaryotes > Bacteria > other Gammaproteobacteria > Legionella)
Genes are placed on KEGG's reference pathway by orthology. The organism may not use every step.
Class: Metabolism > Amino acid metabolism

Arginine biosynthesis, glutamate => acetylcitrulline => arginine (module M00845, partly present):
Step 1: L-Glutamate => N-Acetyl-L-glutamate. Reaction R00259. No gene is listed for this step.
Step 2: N-Acetyl-L-glutamate => N-Acetyl-L-glutamate 5-phosphate. Reaction R02649. No gene is listed for this step.
Step 3: N-Acetyl-L-glutamate 5-phosphate => N-Acetyl-L-glutamate 5-semialdehyde. Reaction R03443. No gene is listed for this step.
Step 4: N-Acetyl-L-glutamate 5-semialdehyde => N-Acetylornithine. N-Acetylornithine + 2-Oxoglutarate <=> N-Acetyl-L-glutamate 5-semialdehyde + L-Glutamate (R02283, EC 2.6.1.11). Catalysed by acetylornithine/N-succinyldiaminopimelate aminotransferase: argD (LMI_3066).
Step 5: N-Acetylornithine + Carbamoyl phosphate => N-Acetyl-L-citrulline. Reaction R07245. No gene is listed for this step.
Step 6: N-Acetyl-L-citrulline => L-Citrulline. N-Acetyl-L-citrulline + H2O <=> Acetate + L-Citrulline (R09107, EC 3.5.1.16). Catalysed by acetylornithine deacetylase: argE (LMI_2375), argE (LMI_3028).
Step 7: L-Citrulline + L-Aspartate => N-(L-Arginino)succinate. ATP + L-Citrulline + L-Aspartate <=> AMP + Diphosphate + N-(L-Arginino)succinate (R01954, EC 6.3.4.5). Catalysed by argininosuccinate synthase: argG (LMI_0555).
Step 8: N-(L-Arginino)succinate => L-Arginine + Fumarate. N-(L-Arginino)succinate <=> Fumarate + L-Arginine (R01086, EC 4.3.2.1). Catalysed by argininosuccinate lyase: argH (LMI_0554).

Ornithine-ammonia cycle (module M00978, partly present):
Step 1: Ammonia => L-Glutamine. ATP + L-Glutamate + Ammonia <=> ADP + Orthophosphate + L-Glutamine (R00253, EC 6.3.1.2). Catalysed by glutamine synthetase: glnA (LMI_1767).
Step 2: L-Glutamine => Carbamoyl phosphate. 2 ATP + L-Glutamine + HCO3- + H2O <=> 2 ADP + Orthophosphate + L-Glutamate + Carbamoyl phosphate (R00575, EC 6.3.5.5). Catalysed by carbamoyl-phosphate synthase large subunit: LMI_0552, carB (LMI_0986); carbamoyl-phosphate synthase small subunit: carA (LMI_0553), carA (LMI_2657).
Step 3: Carbamoyl phosphate => L-Citrulline. Reaction R01398. No gene is listed for this step.
Step 4: L-Citrulline => N-(L-Arginino)succinate. Reaction R01954 (argG), as in step 7 of module M00845.
Step 5: N-(L-Arginino)succinate => L-Arginine. Reaction R01086 (argH), as in step 8 of module M00845.
Step 6: L-Arginine => CO2 + Ammonia. Reaction R13308. No gene is listed for this step.

Further reactions:
- N-Acetylornithine => L-Ornithine. N-Acetylornithine + H2O <=> Acetate + L-Ornithine (R00669, EC 3.5.1.16). Catalysed by acetylornithine deacetylase: argE.
- L-Glutamate <=> Ammonia. L-Glutamate + NAD+ + H2O <=> 2-Oxoglutarate + Ammonia + NADH + H+ (R00243, EC 1.4.1.2). Catalysed by glutamate dehydrogenase: LMI_1462, LMI_3019.
- L-Glutamine => Ammonia. L-Glutamine + H2O <=> L-Glutamate + Ammonia (R00256, EC 3.5.1.2, 6.3.5.5). Catalysed by glutaminase: glsA (LMI_1226); carbamoyl-phosphate synthase large subunit: LMI_0552, carB; carbamoyl-phosphate synthase small subunit: carA; phosphoribosylformylglycinamidine synthase subunit PurQ / glutaminase: purQ (LMI_0629).
- 2-Oxoglutarate => L-Glutamate. L-Aspartate + 2-Oxoglutarate <=> Oxaloacetate + L-Glutamate (R00355, EC 2.6.1.1). Catalysed by aspartate aminotransferase: aatA (LMI_0039).
